Organism: Chryseobacterium koreense CCUG 49689. Proteins placed by automatic annotation (unreviewed entries).

Sub-pathway: L-leucine from 3-methyl-2-oxobutanoate
Step 4 of 4: branched-chain-amino-acid transaminase (EC 2.6.1.42). Genes: ACM44_14410 (A0A0J7IVN8)
  L-isoleucine + 2-oxoglutarate = (S)-3-methyl-2-oxopentanoate + L-glutamate [RHEA:24801]
  L-leucine + 2-oxoglutarate = 4-methyl-2-oxopentanoate + L-glutamate [RHEA:18321]
  L-valine + 2-oxoglutarate = 3-methyl-2-oxobutanoate + L-glutamate [RHEA:24813]

Pathway: L-leucine biosynthesis (amino-acid biosynthesis) in Chryseobacterium koreense CCUG 49689.
